Peptidyl-diphthamide biosynthesis in Dacryopinax primogenitus

Class: Protein modification. Proteins placed by automatic annotation (unreviewed entries).

Member: 2-(3-amino-3-carboxypropyl)histidine synthase (EC 2.5.1.108). Genes: DACRYDRAFT_61546 (M5GGA5)
  L-histidyl-[translation elongation factor 2] + S-adenosyl-L-methionine = 2-[(3S)-amino-3-carboxypropyl]-L-histidyl-[translation elongation factor 2] + S-methyl-5'-thioadenosine + H(+) [RHEA:36783]
Member: diphthine methyl ester synthase (EC 2.1.1.314). Genes: DACRYDRAFT_59691 (M5FPB0)
  2-[(3S)-amino-3-carboxypropyl]-L-histidyl-[translation elongation factor 2] + 4 S-adenosyl-L-methionine = diphthine methyl ester-[translation elongation factor 2] + 4 S-adenosyl-L-homocysteine + 3 H(+) [RHEA:42652]
Member. Genes: DACRYDRAFT_83920 (M5FRC1)
  2 [3Fe-4S](0)-[protein] + 2 Fe(2+)-[Dph3] + NADH = 2 [4Fe-4S](1+)-[protein] + 2 [Dph3] + NAD(+) + H(+) [RHEA:71239]
  [3Fe-4S](1+)-[protein] + Fe(2+)-[Dph3] = [3Fe-4S](0)-[protein] + Fe(3+)-[Dph3] [RHEA:71235]
Other members. Genes: DACRYDRAFT_65914 (M5FXK1), DACRYDRAFT_20772 (M5G1S2)
